Organism: Fragaria vesca. PlantSEED functional roles with their genes and reactions; genes were assigned by protein similarity to curated Arabidopsis enzymes.

Ethanolamine kinase (EC 2.7.1.82)
  genes: mrna31007.1-v1.0-hybrid
  ATP + Aminoethanol <=> ADP + H+ + Phosphoethanolamine
Ethanolamine-phosphate cytidylyltransferase (EC 2.7.7.14)
  genes: mrna13630.1-v1.0-hybrid, mrna12024.1-v1.0-hybrid
  CTP + H+ + Phosphoethanolamine <=> PPi + CDPethanolamine
Phosphatidylserine decarboxylase (EC 4.1.1.65)
  genes: mrna08910.1-v1.0-hybrid, mrna02018.1-v1.0-hybrid
  H+ + L-1-PHOSPHATIDYL-SERINE <=> CO2 + L-1-PHOSPHATIDYL-ETHANOLAMINE

PlantSEED subsystem: Phosphatidylethanolamine biosynthesis.
Class: Lipids
MetaCyc pathways covered: phosphatidylethanolamine biosynthesis I; phosphatidylethanolamine biosynthesis II